A KEGG organism pathway
Organism: Bacillus cabrialesii (Prokaryotes > Bacteria > Bacilli > Bacillus)
Derived from the reference map by orthology, which does not show that the pathway is active here.

Reaction sequence 1:
1. UDP => dUDP. dUDP + Thioredoxin disulfide + H2O <=> Thioredoxin + UDP (R02018, EC 1.17.4.1). Catalysed by ribonucleoside-diphosphate reductase alpha chain: nrdE (EFK13_09535); ribonucleoside-diphosphate reductase beta chain: nrdF (EFK13_09540).
2. dUDP <=> dUTP. ATP + dUDP <=> ADP + dUTP (R02331, EC 2.7.4.6). Catalysed by nucleoside-diphosphate kinase: ndk (EFK13_11525).
3. dUTP => dUMP. dUTP + H2O <=> dUMP + Diphosphate (R02100, EC 3.6.1.23). Catalysed by dUTP diphosphatase: dutA (EFK13_09735).
4. dUMP => dTMP. dUMP + 5,10-Methylenetetrahydrofolate <=> Dihydrofolate + dTMP (R02101, EC 2.1.1.45). Catalysed by thymidylate synthase: EFK13_09745, EFK13_11040.
5. dTMP => dTDP. ATP + dTMP <=> ADP + dTDP (R02094, EC 2.7.4.9). Catalysed by dTMP kinase: tmk (EFK13_00205).
6. dTDP <=> dTTP. ATP + dTDP <=> ADP + dTTP (R02093, EC 2.7.4.6). Catalysed by nucleoside-diphosphate kinase: ndk.

Reaction sequence 2:
1. UMP <=> UDP. ATP + UMP <=> ADP + UDP (R00158, EC 2.7.4.22). Catalysed by uridylate kinase: pyrH (EFK13_09085).
2. UDP <=> UTP. ATP + UDP <=> ADP + UTP (R00156, EC 2.7.4.6). Catalysed by nucleoside-diphosphate kinase: ndk.
3. UTP => CTP. ATP + UTP + Ammonia <=> ADP + Orthophosphate + CTP (R00571, EC 6.3.4.2). Catalysed by CTP synthase: pyrG (EFK13_19120). Alternatively: ATP + UTP + L-Glutamine + H2O <=> ADP + Orthophosphate + CTP + L-Glutamate (R00573, EC 6.3.4.2). Catalysed by CTP synthase: pyrG.
4. CTP <=> CDP. ATP + CDP <=> ADP + CTP (R00570, EC 2.7.4.6). Catalysed by nucleoside-diphosphate kinase: ndk.

Reaction sequence 3:
1. ADP => dADP. dADP + Thioredoxin disulfide + H2O <=> Thioredoxin + ADP (R02017, EC 1.17.4.1). Catalysed by ribonucleoside-diphosphate reductase alpha chain: nrdE; ribonucleoside-diphosphate reductase beta chain: nrdF.
2. dADP => dATP. ATP + dADP <=> ADP + dATP (R01137, EC 2.7.4.6). Catalysed by nucleoside-diphosphate kinase: ndk.
3. New starting compound: GDP => dGDP. dGDP + Thioredoxin disulfide + H2O <=> GDP + Thioredoxin (R02019, EC 1.17.4.1). Catalysed by ribonucleoside-diphosphate reductase alpha chain: nrdE; ribonucleoside-diphosphate reductase beta chain: nrdF.
4. dGDP => dGTP. ATP + dGDP <=> ADP + dGTP (R01857, EC 2.7.4.6). Catalysed by nucleoside-diphosphate kinase: ndk.
5. New starting compound: CDP => dCDP. dCDP + Thioredoxin disulfide + H2O <=> Thioredoxin + CDP (R02024, EC 1.17.4.1). Catalysed by ribonucleoside-diphosphate reductase alpha chain: nrdE; ribonucleoside-diphosphate reductase beta chain: nrdF.
6. dCDP <=> dCTP. ATP + dCDP <=> ADP + dCTP (R02326, EC 2.7.4.6). Catalysed by nucleoside-diphosphate kinase: ndk.
7. New starting compound: UDP => dUDP. Reaction R02018 (nrdE, nrdF), as in step 1 of reaction sequence 1.
8. dUDP <=> dUTP. Reaction R02331 (ndk), as in step 2 of reaction sequence 1.

Reaction sequence 4:
1. L-Glutamine => Carbamoyl phosphate. 2 ATP + L-Glutamine + HCO3- + H2O <=> 2 ADP + Orthophosphate + L-Glutamate + Carbamoyl phosphate (R00575, EC 6.3.5.5). Catalysed by carbamoyl-phosphate synthase large subunit: EFK13_06290, carB (EFK13_08585); carbamoyl-phosphate synthase small subunit: EFK13_06285, EFK13_08580.
2. Carbamoyl phosphate => N-Carbamoyl-L-aspartate. Carbamoyl phosphate + L-Aspartate <=> Orthophosphate + N-Carbamoyl-L-aspartate (R01397, EC 2.1.3.2). Catalysed by aspartate carbamoyltransferase catalytic subunit: EFK13_08570.
3. N-Carbamoyl-L-aspartate <=> (S)-Dihydroorotate. (S)-Dihydroorotate + H2O <=> N-Carbamoyl-L-aspartate (R01993, EC 3.5.2.3). Catalysed by dihydroorotase: EFK13_08575.
4. (S)-Dihydroorotate <=> Orotate. (S)-Dihydroorotate + NAD+ <=> Orotate + H+ + NADH (R01869, EC 1.3.1.14). Catalysed by dihydroorotate dehydrogenase electron transfer subunit: pyrK (EFK13_08590); dihydroorotate dehydrogenase (NAD+) catalytic subunit: EFK13_08595.
5. Orotate + 5-Phospho-alpha-D-ribose 1-diphosphate <=> Orotidine 5'-phosphate. Orotidine 5'-phosphate + Diphosphate <=> Orotate + 5-Phospho-alpha-D-ribose 1-diphosphate (R01870, EC 2.4.2.10). Catalysed by orotate phosphoribosyltransferase: pyrE (EFK13_08605).
6. Orotidine 5'-phosphate => UMP. Orotidine 5'-phosphate <=> UMP + CO2 (R00965, EC 4.1.1.23). Catalysed by orotidine-5'-phosphate decarboxylase: pyrF (EFK13_08600).

Further reactions:
Uracil => UMP. UMP + Diphosphate <=> Uracil + 5-Phospho-alpha-D-ribose 1-diphosphate (R00966, EC 2.4.2.9). Catalysed by uracil phosphoribosyltransferase: upp (EFK13_18985); pyrimidine operon attenuation protein / uracil phosphoribosyltransferase: pyrR (EFK13_08560).
UMP => Uridine. UMP + H2O <=> Uridine + Orthophosphate (R00963, EC 3.1.3.5). Catalysed by 2',3'-cyclic-nucleotide 2'-phosphodiesterase / 3'-nucleotidase / 5'-nucleotidase: EFK13_04450.
Uridine => UMP. ATP + Uridine <=> ADP + UMP (R00964, EC 2.7.1.48). Catalysed by uridine kinase: udk (EFK13_13875).
Uridine => UMP. UTP + Uridine <=> UDP + UMP (R00967). Catalysed by uridine kinase: udk.
Uridine => UMP. GTP + Uridine <=> GDP + UMP (R00968, EC 2.7.1.48). Catalysed by uridine kinase: udk.
Uridine => UMP. ITP + Uridine <=> IDP + UMP (R00970). Catalysed by uridine kinase: udk.
Uridine <=> Uracil. Uridine + Orthophosphate <=> Uracil + alpha-D-Ribose 1-phosphate (R01876, EC 2.4.2.2). Catalysed by pyrimidine-nucleoside phosphorylase: EFK13_20240.
Uridine => UMP. dGTP + Uridine <=> dGDP + UMP (R01880). Catalysed by uridine kinase: udk.
Uridine => UMP. dTTP + Uridine <=> dTDP + UMP (R02097). Catalysed by uridine kinase: udk.
Uridine => UMP. dCTP + Uridine <=> dCDP + UMP (R02327). Catalysed by uridine kinase: udk.
Uridine => UMP. dUTP + Uridine <=> dUDP + UMP (R02332). Catalysed by uridine kinase: udk.
dUMP => dUDP. ATP + dUMP <=> ADP + dUDP (R02098, EC 2.7.4.9). Catalysed by dTMP kinase: tmk.
dUMP => Deoxyuridine. dUMP + H2O <=> Deoxyuridine + Orthophosphate (R02102, EC 3.1.3.5). Catalysed by 2',3'-cyclic-nucleotide 2'-phosphodiesterase / 3'-nucleotidase / 5'-nucleotidase: EFK13_04450.
Deoxyuridine => dUMP. ATP + Deoxyuridine <=> ADP + dUMP (R02099, EC 2.7.1.21). Catalysed by thymidine kinase: EFK13_19070.
Deoxyuridine <=> Uracil. Deoxyuridine + Orthophosphate <=> Uracil + 2-Deoxy-D-ribose 1-phosphate (R02484, EC 2.4.2.2). Catalysed by pyrimidine-nucleoside phosphorylase: EFK13_20240.
dTMP => Thymidine. dTMP + H2O <=> Thymidine + Orthophosphate (R01569, EC 3.1.3.5). Catalysed by 2',3'-cyclic-nucleotide 2'-phosphodiesterase / 3'-nucleotidase / 5'-nucleotidase: EFK13_04450.
Thymidine => dTMP. ATP + Thymidine <=> ADP + dTMP (R01567, EC 2.7.1.21). Catalysed by thymidine kinase: EFK13_19070.
Thymidine <=> Thymine + 2-Deoxy-D-ribose 1-phosphate. Thymidine + Orthophosphate <=> Thymine + 2-Deoxy-D-ribose 1-phosphate (R01570, EC 2.4.2.2). Catalysed by pyrimidine-nucleoside phosphorylase: EFK13_20240.
dTTP => dTMP. dTTP + H2O <=> dTMP + Diphosphate (R11323, EC 3.6.1.-). Catalysed by nucleoside triphosphate pyrophosphatase: EFK13_14245.
UTP => UMP. UTP + H2O <=> UMP + Diphosphate (R00662, EC 3.6.1.-). Catalysed by nucleoside triphosphate pyrophosphatase: EFK13_14245.
CTP => CMP. CTP + H2O <=> CMP + Diphosphate (R00515, EC 3.6.1.-). Catalysed by nucleoside triphosphate pyrophosphatase: EFK13_14245.
Cytosine <=> Cytidine. Cytidine + Orthophosphate <=> Cytosine + alpha-D-Ribose 1-phosphate (R02296, EC 2.4.2.2). Catalysed by pyrimidine-nucleoside phosphorylase: EFK13_20240.
Cytidine => CMP. ATP + Cytidine <=> ADP + CMP (R00513, EC 2.7.1.48). Catalysed by uridine kinase: udk.
CMP => Cytidine. CMP + H2O <=> Cytidine + Orthophosphate (R00511, EC 3.1.3.5). Catalysed by 2',3'-cyclic-nucleotide 2'-phosphodiesterase / 3'-nucleotidase / 5'-nucleotidase: EFK13_04450.
Cytidine => CMP. UTP + Cytidine <=> UDP + CMP (R00516). Catalysed by uridine kinase: udk.
CMP <=> CDP. ATP + CMP <=> ADP + CDP (R00512, EC 2.7.4.25). Catalysed by CMP/dCMP kinase: cmk (EFK13_11620).
dCMP => dUMP. dCMP + H2O <=> dUMP + Ammonia (R01663, EC 3.5.4.12). Catalysed by dCMP deaminase: EFK13_13015.
dCMP => Deoxycytidine. dCMP + H2O <=> Deoxycytidine + Orthophosphate (R01664, EC 3.1.3.5). Catalysed by 2',3'-cyclic-nucleotide 2'-phosphodiesterase / 3'-nucleotidase / 5'-nucleotidase: EFK13_04450.
Deoxycytidine => dCMP. ATP + Deoxycytidine <=> ADP + dCMP (R01666, EC 2.7.1.74). Catalysed by deoxyadenosine/deoxycytidine kinase: dck (EFK13_00105).
dCMP <=> dCDP. ATP + dCMP <=> ADP + dCDP (R01665, EC 2.7.4.25). Catalysed by CMP/dCMP kinase: cmk.
2'-Deoxy-5-hydroxymethylcytidine-5'-diphosphate => 2'-Deoxy-5-hydroxymethylcytidine-5'-triphosphate. 2'-Deoxy-5-hydroxymethylcytidine-5'-diphosphate + ATP <=> 2'-Deoxy-5-hydroxymethylcytidine-5'-triphosphate + ADP (R00139, EC 2.7.4.6). Catalysed by nucleoside-diphosphate kinase: ndk.
Deoxycytidine => Deoxyuridine. Deoxycytidine + H2O <=> Deoxyuridine + Ammonia (R02485, EC 3.5.4.5). Catalysed by cytidine deaminase: EFK13_12865.
Cytidine => CMP. GTP + Cytidine <=> GDP + CMP (R00517, EC 2.7.1.48). Catalysed by uridine kinase: udk.
Cytidine => CMP. dATP + Cytidine <=> dADP + CMP (R01548). Catalysed by uridine kinase: udk.
Cytidine => Uridine. Cytidine + H2O <=> Uridine + Ammonia (R01878, EC 3.5.4.5). Catalysed by cytidine deaminase: EFK13_12865.
Cytidine => CMP. dGTP + Cytidine <=> dGDP + CMP (R02091). Catalysed by uridine kinase: udk.
Cytidine => CMP. dCTP + Cytidine <=> dCDP + CMP (R02371). Catalysed by uridine kinase: udk.
Cytidine => CMP. dUTP + Cytidine <=> dUDP + CMP (R02372). Catalysed by uridine kinase: udk.
2',3'-Cyclic UMP => 3'-UMP. 2',3'-Cyclic UMP + H2O <=> 3'-UMP (R03538, EC 3.1.4.16). Catalysed by 2',3'-cyclic-nucleotide 2'-phosphodiesterase / 3'-nucleotidase / 5'-nucleotidase: EFK13_04450; 2',3'-cyclic-nucleotide 2'-phosphodiesterase: ymdB (EFK13_09305).
3'-UMP => Uridine. 3'-UMP + H2O <=> Uridine + Orthophosphate (R01877, EC 3.1.3.6). Catalysed by 2',3'-cyclic-nucleotide 2'-phosphodiesterase / 3'-nucleotidase / 5'-nucleotidase: EFK13_04450.
2',3'-Cyclic CMP => 3'-CMP. 2',3'-Cyclic CMP + H2O <=> 3'-CMP (R03929, EC 3.1.4.16). Catalysed by 2',3'-cyclic-nucleotide 2'-phosphodiesterase / 3'-nucleotidase / 5'-nucleotidase: EFK13_04450; 2',3'-cyclic-nucleotide 2'-phosphodiesterase: ymdB.
3'-CMP => Cytidine. 3'-CMP + H2O <=> Cytidine + Orthophosphate (R02370, EC 3.1.3.6). Catalysed by 2',3'-cyclic-nucleotide 2'-phosphodiesterase / 3'-nucleotidase / 5'-nucleotidase: EFK13_04450.

The pathway described above: Pyrimidine metabolism - Bacillus cabrialesii
KEGG pathway bcab00240
Class: Metabolism > Nucleotide metabolism

Modules complete in this genome:
Pyrimidine ribonucleotide biosynthesis, UMP => UDP/UTP,CDP/CTP (M00052)
Deoxyribonucleotide biosynthesis, ADP/GDP/CDP/UDP => dATP/dGTP/dCTP/dUTP (M00053)
Pyrimidine deoxyribonucleotide biosynthesis, UDP => dTTP (M00938)
